Organism: Actinidia chinensis
Source: MapMan bin assignment (PLAZA 5.0)

Component SMU1 (2):
Actinidia01552, Actinidia15960

Component SMU2 (4):
Actinidia39614, Actinidia30259, Actinidia02202, Actinidia27556

MapMan bin: RNA processing > pre-mRNA splicing > spliceosome-associated non-snRNP factor activities > SMU splicing factor complex
Identifier: 16.2.6.10
Parent bin: RNA processing > pre-mRNA splicing > spliceosome-associated non-snRNP factor activities
Child terms with annotated genes: RNA processing > pre-mRNA splicing > spliceosome-associated non-snRNP factor activities > SMU splicing factor complex > component SMU1 (2); RNA processing > pre-mRNA splicing > spliceosome-associated non-snRNP factor activities > SMU splicing factor complex > component SMU2 (4)
